Cell wall organisation > cutin and suberin > export > suberin/cutin lipid exporter (DSO)
Oryza alta, MapMan bin assignment (PLAZA 5.0)

Identifier: 21.9.4.1
Parent bin: Cell wall organisation > cutin and suberin > export

Genes assigned to this bin (4):
GWHGAZTO009187, GWHGAZTO061509, GWHGAZTO030587, GWHGAZTO080241
